Lipid metabolism > phytosterol metabolism > phytosterol C4-demethylation complex
Chenopodium quinoa, MapMan bin assignment (MapMan store resource 546)

Identifier: 5.5.2
Parent bin: Lipid metabolism > phytosterol metabolism
Child terms with annotated genes: Lipid metabolism > phytosterol metabolism > phytosterol C4-demethylation complex > methylsterol monooxygenase component SMO1 (5); Lipid metabolism > phytosterol metabolism > phytosterol C4-demethylation complex > methylsterol monooxygenase component SMO2 (1); Lipid metabolism > phytosterol metabolism > phytosterol C4-demethylation complex > 3-beta hydroxysteroid dehydrogenase component CSD (4); Lipid metabolism > phytosterol metabolism > phytosterol C4-demethylation complex > sterone ketoreductase component SKR (7)

Lipid metabolism > phytosterol metabolism > phytosterol C4-demethylation complex > methylsterol monooxygenase component SMO1 (5):
aur62010519-ra, aur62017380-ra, aur62033540-ra, aur62033541-ra, aur62043104-ra

Lipid metabolism > phytosterol metabolism > phytosterol C4-demethylation complex > methylsterol monooxygenase component SMO2 (1):
- aur62020046-ra

Lipid metabolism > phytosterol metabolism > phytosterol C4-demethylation complex > 3-beta hydroxysteroid dehydrogenase component CSD (4):
aur62002350-ra aur62022390-ra aur62023839-ra aur62034309-ra

Lipid metabolism > phytosterol metabolism > phytosterol C4-demethylation complex > sterone ketoreductase component SKR (7):
- aur62032066-ra
- aur62032065-ra
- aur62032675-ra
- aur62032682-ra
- aur62032068-ra
- aur62032072-ra
- aur62026091-ra
